Menaquinone biosynthesis in Ancylomarina salipaludis

Class: Quinol/quinone metabolism. Proteins placed by automatic annotation (unreviewed entries).

Sub-pathway: menaquinol from 1,4-dihydroxy-2-naphthoate
Step 1 of 2: 1,4-dihydroxy-2-naphthoate polyprenyltransferase (EC 2.5.1.74). Genes: menA (EO244_12445, A0A4Q1JKV7)
  an all-trans-polyprenyl diphosphate + 1,4-dihydroxy-2-naphthoate + H(+) = a 2-demethylmenaquinol + CO2 + diphosphate [RHEA:26478]
Step 2 of 2: demethylmenaquinone methyltransferase (EC 2.1.1.163). Genes: ubiE (EO244_00400, A0A4Q1JQN9)
  a 2-demethylmenaquinol + S-adenosyl-L-methionine = a menaquinol + S-adenosyl-L-homocysteine + H(+) [RHEA:42640]

Not placed at a step:
Member: 2-succinyl-5-enolpyruvyl-6-hydroxy-3-cyclohexene-1-carboxylic-acid synthase (EC 2.2.1.9). Genes: menD (EO244_09000, A0A4Q1JL66)
  isochorismate + 2-oxoglutarate + H(+) = 5-enolpyruvoyl-6-hydroxy-2-succinyl-cyclohex-3-ene-1-carboxylate + CO2 [RHEA:25593]
Member: 1,4-dihydroxy-2-naphthoyl-CoA synthase (EC 4.1.3.36). Genes: menB (EO244_08995, A0A4Q1JMA3)
  2-succinylbenzoyl-CoA + H(+) = 1,4-dihydroxy-2-naphthoyl-CoA + H2O [RHEA:26562]
